A KEGG organism pathway
Organism: Gracilibacillus caseinilyticus (Prokaryotes > Bacteria > Bacilli > Gracilibacillus)
Projected from a reference pathway through KEGG orthologs, so not all of it need apply to this organism.

[Reaction sequence 1 (genes listed for only part of it)]
(1) D-Glucose 1-phosphate => dTDP-glucose. dTTP + D-Glucose 1-phosphate <=> Diphosphate + dTDP-glucose (R02328, EC 2.7.7.24). Catalysed by glucose-1-phosphate thymidylyltransferase: rfbA (MUN88_06150), MUN88_09845, MUN88_10910.
(2) dTDP-glucose => dTDP-4-oxo-6-deoxy-D-glucose. dTDP-glucose <=> dTDP-4-oxo-6-deoxy-D-glucose + H2O (R06513, EC 4.2.1.46). Catalysed by dTDP-glucose 4,6-dehydratase: rfbB (MUN88_06145).
(3) dTDP-4-oxo-6-deoxy-D-glucose => dTDP-4-dehydro-beta-L-rhamnose. Reaction R06514. No gene is listed for this step.
(4) dTDP-4-dehydro-beta-L-rhamnose => dTDP-L-rhamnose. dTDP-L-rhamnose + NADP+ <=> dTDP-4-dehydro-beta-L-rhamnose + NADPH + H+ (R02777, EC 1.1.1.133). Catalysed by dTDP-4-dehydrorhamnose reductase: MUN88_00135.

[Further reactions]
- D-Glucose 1-phosphate <=> D-Glucose 6-phosphate (R08639, EC 5.4.2.2). Catalysed by phosphoglucomutase: MUN88_09110.
- 1D-myo-Inositol 3-phosphate => myo-Inositol. 1D-myo-Inositol 3-phosphate + H2O <=> myo-Inositol + Orthophosphate (R01187, EC 3.1.3.25). Catalysed by myo-inositol-1(or 4)-monophosphatase: MUN88_18390.
- D-Glucose => D-Glucose 6-phosphate. ATP + D-Glucose <=> ADP + D-Glucose 6-phosphate (R00299, EC 2.7.1.2). Catalysed by glucokinase: MUN88_15475.

[Compounds on the reference map, across all species]
D-Glucose; D-Glucose 6-phosphate; D-Glucose 1-phosphate; myo-Inositol; Streptomycin; dTDP-4-dehydro-beta-L-rhamnose; 2,4,6/3,5-Pentahydroxycyclohexanone; dTDP-glucose; Streptidine 6-phosphate; Streptomycin 6-phosphate; 1-Amino-1-deoxy-scyllo-inositol; Dihydrostreptomycin 6-phosphate; 1-Amino-1-deoxy-scyllo-inositol 4-phosphate; 1-Guanidino-1-deoxy-scyllo-inositol 4-phosphate; 1D-1-Guanidino-3-amino-1,3-dideoxy-scyllo-inositol; dTDP-L-rhamnose; dTDP-L-dihydrostreptose; 1D-myo-Inositol 3-phosphate; 1-Guanidino-1-deoxy-scyllo-inositol; 1D-1-Guanidino-1-deoxy-3-dehydro-scyllo-inositol; O-(1->4)-alpha-L-Dihydrostreptosyl-streptidine 6-phosphate; NDP-N-methyl-L-glucosamine; N1-Amidinostreptamine 6-phosphate; dTDP-4-oxo-6-deoxy-D-glucose

Name of this pathway: Streptomycin biosynthesis - Gracilibacillus caseinilyticus
KEGG pathway gcs00521
Class: Metabolism > Biosynthesis of other secondary metabolites

Streptomycin is an aminocyclitol-aminoglycoside antibiotic produced by Streptomyces griseus. Streptomycin consists of aminocyclitol (streptidine), 6-deoxyhexose (streptose), and N-methyl-L-glucosamine moieties, which are formed by independent biosynthetic pathways. All of the moieties are derived from D-glucose. The streptidine moiety is synthesized via myo-inositol, which is then oxidized at C-1 and transaminated to give scyllo-inosamine. After phosphorylation, the compound is transamidinated by arginine. The same procedure is repeated at the C-3 position. The streptose moiety is made from D-glucose via a dTDP-glucose pathway. The exact biosynthetic route for the N-methyl-L-glucosamine moiety is unknown, though the biosynthetic gene cluster have been proposed.

[Related pathways]
- Polyketide sugar unit biosynthesis
